# Glycerophospholipid metabolism - Rhizobium leguminosarum bv. trifolii CB782
KEGG pathway rlu00564
Organism: Rhizobium leguminosarum bv. trifolii CB782 (Prokaryotes > Bacteria > Alphaproteobacteria > Rhizobium)
Projected from a reference pathway through KEGG orthologs, so not all of it need apply to this organism.
Class: Metabolism > Lipid metabolism

## Phosphatidylcholine (PC) biosynthesis, PE => PC (module M00091, complete in this genome)
Step 1: Phosphatidylethanolamine => Phosphatidyl-N-methylethanolamine. S-Adenosyl-L-methionine + Phosphatidylethanolamine <=> S-Adenosyl-L-homocysteine + Phosphatidyl-N-methylethanolamine (R02056, EC 2.1.1.17). Catalysed by phosphatidylethanolamine/phosphatidyl-N-methylethanolamine N-methyltransferase: RLEG12_08475, RLEG12_11805, RLEG12_15550, RLEG12_32935.
Step 2: Phosphatidyl-N-methylethanolamine => Phosphatidyl-N-dimethylethanolamine. S-Adenosyl-L-methionine + Phosphatidyl-N-methylethanolamine <=> S-Adenosyl-L-homocysteine + Phosphatidyl-N-dimethylethanolamine (R03424, EC 2.1.1.71). Catalysed by phosphatidylethanolamine/phosphatidyl-N-methylethanolamine N-methyltransferase: RLEG12_08475, RLEG12_11805, RLEG12_15550, RLEG12_32935.
Step 3: Phosphatidyl-N-dimethylethanolamine => Phosphatidylcholine. S-Adenosyl-L-methionine + Phosphatidyl-N-dimethylethanolamine <=> S-Adenosyl-L-homocysteine + Phosphatidylcholine (R01320, EC 2.1.1.71). Catalysed by phosphatidylethanolamine/phosphatidyl-N-methylethanolamine N-methyltransferase: RLEG12_08475, RLEG12_11805, RLEG12_15550, RLEG12_32935.

## Phosphatidylethanolamine (PE) biosynthesis, PA => PS => PE (module M00093, complete in this genome)
Step 1: Phosphatidate => CDP-diacylglycerol. CTP + Phosphatidate <=> Diphosphate + CDP-diacylglycerol (R01799, EC 2.7.7.41). Catalysed by phosphatidate cytidylyltransferase: RLEG12_06475, RLEG12_19420.
Step 2: CDP-diacylglycerol => Phosphatidylserine. CDP-diacylglycerol + L-Serine <=> CMP + Phosphatidylserine (R01800, EC 2.7.8.8). Catalysed by CDP-diacylglycerol---serine O-phosphatidyltransferase: RLEG12_16475.
Step 3: Phosphatidylserine => Phosphatidylethanolamine. Phosphatidylserine <=> Phosphatidylethanolamine + CO2 (R02055, EC 4.1.1.65). Catalysed by phosphatidylserine decarboxylase: RLEG12_16480.

## Further reactions
* Phosphatidylcholine => Phosphatidate. Phosphatidylcholine + H2O <=> Phosphatidate + Choline (R01310, EC 3.1.4.4). Catalysed by phospholipase D1/2: RLEG12_04165.
* 1,2-Diacyl-sn-glycerol => Phosphatidate. ATP + 1,2-Diacyl-sn-glycerol <=> ADP + Phosphatidate (R02240, EC 2.7.1.107). Catalysed by diacylglycerol kinase (ATP): RLEG12_21900.
* 1,2-Diacyl-sn-glycerol => Diacylglycerylhomoserine. 1,2-Diacyl-sn-glycerol + S-Adenosyl-L-methionine <=> Diacylglycerylhomoserine + 5'-Methylthioadenosine (R09072). Catalysed by S-adenosylmethionine-diacylglycerol 3-amino-3-carboxypropyl transferase: RLEG12_24175.
* Diacylglycerylhomoserine => Diacylglyceryl-N,N,N-trimethylhomoserine. Diacylglycerylhomoserine + 3 S-Adenosyl-L-methionine <=> Diacylglyceryl-N,N,N-trimethylhomoserine + 3 S-Adenosyl-L-homocysteine (R09073). Catalysed by S-adenosylmethionine-diacylgycerolhomoserine-N-methlytransferase: RLEG12_24180.
* sn-Glycero-3-phosphocholine => sn-Glycerol 3-phosphate + Choline. sn-Glycero-3-phosphocholine + H2O <=> Choline + sn-Glycerol 3-phosphate (R01030, EC 3.1.4.46). Catalysed by glycerophosphoryl diester phosphodiesterase: RLEG12_04615, RLEG12_06700, RLEG12_15340, RLEG12_23580.
* sn-Glycerol 3-phosphate <=> Glycerone phosphate. sn-Glycerol 3-phosphate + NAD+ <=> Glycerone phosphate + NADH + H+ (R00842, EC 1.1.1.94). Catalysed by glycerol-3-phosphate dehydrogenase (NAD(P)+): RLEG12_29975.
* 1-Acyl-sn-glycerol 3-phosphate => Phosphatidate. Phosphatidate + CoA <=> 1-Acyl-sn-glycerol 3-phosphate + Acyl-CoA (R02241, EC 2.3.1.51). Catalysed by 1-acyl-sn-glycerol-3-phosphate acyltransferase: RLEG12_29310.
* sn-Glycerol 3-phosphate <=> Glycerone phosphate. sn-Glycerol 3-phosphate + NADP+ <=> Glycerone phosphate + NADPH + H+ (R00844, EC 1.1.1.94). Catalysed by glycerol-3-phosphate dehydrogenase (NAD(P)+): RLEG12_29975.
* sn-Glycerol 3-phosphate <=> Glycerone phosphate. sn-Glycerol 3-phosphate + FAD <=> Glycerone phosphate + FADH2 (R00848, EC 1.1.5.3). Catalysed by glycerol-3-phosphate dehydrogenase: RLEG12_04250, RLEG12_07035.
* sn-Glycerol 3-phosphate => 1-Acyl-sn-glycerol 3-phosphate. Acyl phosphate + sn-Glycerol 3-phosphate <=> 1-Acyl-sn-glycerol 3-phosphate + Orthophosphate (R12241, EC 2.3.1.275). Catalysed by acyl phosphate:glycerol-3-phosphate acyltransferase: RLEG12_17570.
* Phosphatidylethanolamine => Phosphatidate. Phosphatidylethanolamine + H2O <=> Ethanolamine + Phosphatidate (R02051, EC 3.1.4.4). Catalysed by phospholipase D1/2: RLEG12_04165.
* sn-Glycero-3-phosphoethanolamine => Ethanolamine + sn-Glycerol 3-phosphate. sn-Glycero-3-phosphoethanolamine + H2O <=> Ethanolamine + sn-Glycerol 3-phosphate (R01470, EC 3.1.4.46). Catalysed by glycerophosphoryl diester phosphodiesterase: RLEG12_04615, RLEG12_06700, RLEG12_15340, RLEG12_23580.
* 2-Acyl-sn-glycero-3-phosphoethanolamine => Phosphatidylethanolamine. Acyl-[acyl-carrier protein] + 2-Acyl-sn-glycero-3-phosphoethanolamine <=> Acyl-carrier protein + Phosphatidylethanolamine (R04864, EC 2.3.1.40). Catalysed by acyl-[acyl-carrier-protein]-phospholipid O-acyltransferase / long-chain-fatty-acid--[acyl-carrier-protein] ligase: RLEG12_14760.
* CDP-diacylglycerol => Phosphatidylglycerophosphate. CDP-diacylglycerol + sn-Glycerol 3-phosphate <=> CMP + Phosphatidylglycerophosphate (R01801, EC 2.7.8.5). Catalysed by CDP-diacylglycerol---glycerol-3-phosphate 3-phosphatidyltransferase: RLEG12_16770.
* CDP-diacylglycerol + Phosphatidylglycerol => Cardiolipin. Phosphatidylglycerol + CDP-diacylglycerol <=> Cardiolipin + CMP (R02030, EC 2.7.8.41). Catalysed by cardiolipin synthase (CMP-forming): RLEG12_16770.
* Phosphatidylglycerol => Cardiolipin. 2 Phosphatidylglycerol <=> Cardiolipin + Glycerol (R07390, EC 2.7.8.-). Catalysed by cardiolipin synthase A/B: RLEG12_03025.
* CDP-diacylglycerol => Phosphatidylcholine. CDP-diacylglycerol + Choline <=> CMP + Phosphatidylcholine (R05794, EC 2.7.8.24). Catalysed by phosphatidylcholine synthase: RLEG12_19890.

## Other genes on the map
* RLEG12_28030: lysophospholipase [K01048; EC 3.1.1.5]

## Compounds on the reference map, across all species
Acyl-CoA; L-Serine; Acetaldehyde; sn-Glycerol 3-phosphate; Glycerone phosphate; Choline; Phosphatidylcholine; Ethanolamine; CDP-diacylglycerol; CDP-choline; Phosphatidylglycerol; Ethanolamine phosphate; Phosphatidylethanolamine; Phosphatidate; CDP-glycerol; CDP-ethanolamine; Choline phosphate; sn-Glycerol 1-phosphate; 1,2-Diacyl-sn-glycerol; sn-Glycero-3-phosphocholine; 1-Acyl-sn-glycerol 3-phosphate; 1-Phosphatidyl-D-myo-inositol; N-Methylethanolamine phosphate; sn-Glycero-3-phosphoethanolamine; Phosphatidyl-N-methylethanolamine; Acetylcholine; Phosphatidylserine; Acylglycerone phosphate; 1-Acylglycerophosphoinositol; L-Serine-phosphoethanolamine; Phosphatidylglycerophosphate; 2-Acyl-sn-glycerol 3-phosphate; 1-Acyl-sn-glycero-3-phosphocholine; 2-Acyl-sn-glycero-3-phosphocholine; Phosphatidyl-N-dimethylethanolamine; 1-Acyl-sn-glycero-3-phosphoethanolamine; 3-(O-Geranylgeranyl)-sn-glycerol 1-phosphate; 2,3-Bis-(O-geranylgeranyl)-sn-glycerol 1-phosphate; 2-Acyl-sn-glycero-3-phosphoethanolamine; 2-Acyl-sn-glycero-3-phosphoserine; Aminoacyl-phosphatidylglycerol; Cardiolipin; Triethanolamine; Diethanolamine; Phosphodimethylethanolamine; CDP-2,3-bis-(O-geranylgeranyl)-sn-glycerol; 1-Acyl-sn-glycero-3-phosphoserine; 1-Acyl-sn-glycero-3-phosphoglycerol; Monolysocardiolipin; Diacylglycerylhomoserine; Diacylglyceryl-N,N,N-trimethylhomoserine; 2,3-Bis-(O-geranylgeranyl)-sn-glycero-1-phospho-L-serine; 2,3-Bis-(O-phytanyl)-sn-glycerol 1-phosphate; Heptaprenylglyceryl phosphate; Heptaprenylglycerol; Diacetylheptaprenylglycerol

## Modules complete in this genome
* Phosphatidylcholine (PC) biosynthesis, PE => PC (M00091)
* Phosphatidylethanolamine (PE) biosynthesis, PA => PS => PE (M00093)

## Related pathways
* Glycolysis / Gluconeogenesis; Glycine, serine and threonine metabolism; Glycerolipid metabolism; Inositol phosphate metabolism; Pyruvate metabolism
